Polypeptide chain elongation in Sphingobium xenophagum

Class: Protein biosynthesis. Proteins placed by automatic annotation (unreviewed entries).

Other members. Genes: efp (MBESOW_P1843, A0A249MWI5)
